RNA polymerase in Roseburia hominis A2-183

Genome GCF_000225345.1 (Clostridia); 7 of 16 orthologous groups present.

- RpoA, DNA-directed RNA polymerase, alpha subunit/40 kD subunit (COG0202): RHOM_RS14090 (WP_014080965.1, 319 aa)
- RpoB, DNA-directed RNA polymerase, beta subunit/140 kD subunit (COG0085): RHOM_RS00995 (WP_044024574.1, 1286 aa)
- RpoC, DNA-directed RNA polymerase, beta' subunit/160 kD subunit (COG0086): RHOM_RS01000 (WP_014078418.1, 1225 aa)
- RpoD, DNA-directed RNA polymerase, sigma subunit (sigma70/sigma32) (COG0568): RHOM_RS04860 (WP_014079152.1, 402 aa)
- RpoE, DNA-directed RNA polymerase specialized sigma subunit, sigma24 family (COG1595): RHOM_RS01940 (WP_014078571.1, 137 aa), RHOM_RS03775 (WP_014078935.1, 185 aa), RHOM_RS05860 (WP_014079360.1, 165 aa), RHOM_RS10005 (WP_014080198.1, 136 aa), RHOM_RS10205 (WP_014080228.1, 153 aa), RHOM_RS10215 (WP_014080230.1, 137 aa), RHOM_RS10885 (WP_014080358.1, 222 aa), RHOM_RS13150 (WP_014080807.1, 136 aa), RHOM_RS15105 (WP_014081146.1, 137 aa)
- RpoZ, DNA-directed RNA polymerase, subunit K/omega (COG1758): RHOM_RS07170 (WP_014079622.1, 82 aa)
- FliA, DNA-directed RNA polymerase specialized sigma subunit (COG1191): RHOM_RS06925 (WP_014079573.1, 254 aa)
Not found in this genome: RpoE (COG3343), RpoEps (COG5503), RpoF (COG1460), RpoN (COG1508), RPB5 (COG2012), RPB7 (COG1095), RPB9 (COG1594), RPB11 (COG1761), RPC10 (COG1996)
